One subsystem of EMBL GEMs Tenacibaculum soleae UCD KL19, a genome-scale metabolic model of Tenacibaculum soleae UCD KL19: 3 reactions and 3 genes.
The model file names no subsystems; reactions are grouped by the subsystem or pathway that their identifiers have in BiGG, VMH, KEGG or MetaCyc, so a group may be only a fragment of its pathway.

1. ACP1 FMN, EC 3.1.3.2
   FMN + H2O → Phosphate + Riboflavin  (cytosol)
   Genes: WP_068701202.1

2. GTP cyclohydrolase II
   GTP + 3 H2O → Formate + 2 H+ + Diphosphate + 2 5 Diamino 6 hydroxy 4 5 phosphoribosylamino pyrimidine  (cytosol)
   Genes: WP_068704080.1

3. Diaminohydroxyphosphoribosylaminopyrimidine deaminase
   H+ + H2O + 2 5 Diamino 6 hydroxy 4 5 phosphoribosylamino pyrimidine → 5-Amino-6-(5'-phosphoribosylamino)uracil + Ammonium  (cytosol)
   Genes: WP_068705933.1

Genes: WP_068701202.1, WP_068705933.1, WP_068704080.1

Subsystem: Riboflavin metabolism